One subsystem of 1202713.3 (emmamglass/ProbioticsAndWomensHealth), a genome-scale metabolic model of Paenalcaligenes suwonensis: 14 reactions and 11 genes.
The model file names no subsystems; reactions are grouped by the subsystem or pathway that their identifiers have in BiGG, VMH, KEGG or MetaCyc, so a group may be only a fragment of its pathway.
Gene identifiers with a prefix, such as phn:PAEH1_10940, appear to be sequence matches in KEGG and can belong to other species.

1. Cdp-Me Kinase, EC 2.7.1.148
   4--cytidine5-diphospho-2-C-methyl-D-erythritol + ATP <-> 2-phospho-4--cytidine5-diphospho-2-C-methyl-D-erythritol + ADP + H+  (cytosol)
   Genes: phn:PAEH1_10940

2. Hydroxymethylglutaryl-Coa Reductase, EC 1.1.1.88
   Mevalonic acid + 2 NAD + CoA <-> HMG-CoA + 2 NADH + 2 H+  (cytosol)
   Genes: agu:AS4_30260

3. 2-C-methyl-D-erythritol 2,4-cyclodiphosphate synthase, EC 4.6.1.12
   2-C-methyl-D-erythritol2-4-cyclodiphosphate + CMP -> 2-phospho-4--cytidine5-diphospho-2-C-methyl-D-erythritol  (cytosol)
   Genes: boj:CBF45_14045

4. 1-Deoxy-D-xylulose-5-phosphate isomeroreductase, EC 1.1.1.267
   2-C-methyl-D-erythritol4-phosphate + NADP <-> NADPH + H+ + 1-deoxy-D-xylulose5-phosphate  (cytosol)
   Genes: put:PT7_1032

5. (E)-4-hydroxy-3-methylbut-2-en-1-yl-diphosphate:oxidized ferredoxin, EC 1.17.7.1
   2 H+ + 2-C-methyl-D-erythritol2-4-cyclodiphosphate + 2 Reducedferredoxin <-> H2O + 1-Hydroxy-2-methyl-2-butenyl 4-diphosphate + 2 Oxidizedferredoxin  (cytosol)
   Genes: aaqu:D3M96_12420

6. (E)-4-hydroxy-3-methylbut-2-en-1-yl diphosphate reductase, EC 1.17.1.2
   1-Hydroxy-2-methyl-2-butenyl 4-diphosphate + NADH + H+ -> DMAPP + H2O + NAD  (cytosol)
   Genes: phn:PAEH1_04835 or mtho:MOTHE_c13140

7. Isopentenylpyrophosphate Isomerase, EC 5.3.3.2
   Isopentenyldiphosphate <-> DMAPP  (cytosol)
   Genes: tmai:FVE67_04800

8. (2E,6E)-farnesyl diphosphate synthetase, EC 2.5.1.1
   Isopentenyldiphosphate + DMAPP -> PPi + H+ + Geranyldiphosphate  (cytosol)
   Genes: afa:UZ73_05120

9. (2E,6E)-farnesyl diphosphate synthase, EC 2.5.1.10
   Geranyldiphosphate + Isopentenyldiphosphate -> PPi + H+ + Farnesyldiphosphate  (cytosol)
   Genes: afa:UZ73_05120

10. (2E,6E)-Farnesyl-Diphosphate:Isopentenyl-Diphosphate Farnesyltranstransferase (Adding 5 Isopentenyl Units), EC 2.5.1.90
   5 Isopentenyldiphosphate + Farnesyldiphosphate -> 5 PPi + 5 H+ + Farnesylfarnesylgeraniol  (cytosol)
   Genes: phn:PAEH1_06945

11. (E)-4-hydroxy-3-methylbut-2-en-1-yl diphosphate reductase, EC 1.17.1.2
   NADPH + H+ + 1-Hydroxy-2-methyl-2-butenyl 4-diphosphate -> Isopentenyldiphosphate + H2O + NADP  (cytosol)
   Genes: phn:PAEH1_04835 or mtho:MOTHE_c13140

12. Di-Trans,Poly-Cis-Decaprenyl-Diphosphate:Isopentenyl-Diphosphate, EC 2.5.1.31
   trans,trans,cis-Geranylgeranyl diphosphate + 7 Isopentenyldiphosphate -> 7 PPi + 7 H+ + Bactoprenyl diphosphate  (cytosol)
   Genes: pus:CKA81_06090

13. ATP:(R)-5-phosphomevalonate phosphotransferase, EC 2.7.4.2
   ATP + H+ + 5-phosphomevalonate <-> 5-diphosphomevalonate + ADP  (cytosol)

14. Atp:(R)-5-Diphosphomevalonate Carboxy-Lyase (Adding Atp; Isopentenyl-Diphosphate-Forming), EC 4.1.1.33
   5-diphosphomevalonate + ATP -> Isopentenyldiphosphate + ADP + Phosphate + CO2  (cytosol)

Subsystem: Terpenoid backbone biosynthesis